NPTXR
Organism: Pan troglodytes

Ligands in cell-cell communication lists:
1. NPTX1: listed by ConnectomeDB2025; inferred from the human pair; PMID 9261167
2. NPTX2: listed by ConnectomeDB2025; inferred from the human pair; PMID 30833544, 9261167